D-ribose degradation in Fastidiosipila sanguinis

Class: Carbohydrate metabolism. Proteins placed by automatic annotation (unreviewed entries).

Sub-pathway: D-ribose 5-phosphate from beta-D-ribopyranose
Step 2 of 2: ribokinase (EC 2.7.1.15). Genes: rbsK (C5Q98_01155, A0A2S0KLP5), rbsK (C5Q98_06905, A0A2S0KPK4)
  D-ribose + ATP = D-ribose 5-phosphate + ADP + H(+) [RHEA:13697]
